# Exopolysaccharide biosynthesis - Anaerobutyricum hallii
KEGG pathway ehl00543
Organism: Anaerobutyricum hallii (Prokaryotes > Bacteria > Clostridia > Anaerobutyricum)
The steps and any description are KEGG's general ones. This genome's genes are matched to them by orthology.
Class: Metabolism > Glycan biosynthesis and metabolism

Genes
  EHLA_0095: Alginate O-acetyltransferase AlgI/D-alanyl transfer protein DltB [K19294]
  EHLA_0111: MBOAT, membrane-bound O-acyltransferase family [K19294]
  EHLA_2990: serine O-acetyltransferase [K00640; EC 2.3.1.30]
  EHLA_3121: serine O-acetyltransferase [K00640; EC 2.3.1.30]
